Cell wall organisation > cellulose > cellulose synthase complex (CSC) > microtubule-dependent CSC insertion > matrix polysaccharide-trafficking kinesin (FRA)
Eragrostis curvula, MapMan bin assignment (PLAZA 5.0)

Identifier: 21.1.1.4.4
Parent bin: Cell wall organisation > cellulose > cellulose synthase complex (CSC) > microtubule-dependent CSC insertion

Genes assigned to this bin (1):
- EJB05_44331
